Carbohydrate-active enzymes of one genome, by CAZy family (locus or protein name [GenBank protein]).
Glycoside Hydrolases (GH) in 21 proteins; GlycosylTransferases (GT) in 47 proteins; Carbohydrate Esterases (CE) in 2 proteins; Carbohydrate-Binding Modules (CBM) in 4 proteins

GH3 (1): ACL1XL_01950 (NagZ) [XNP90607.1]
GH8 (5): ACL1XL_06500 (BcsZ) [XNP91453.1]; ACL1XL_09540 (BcsZ) [XNP89348.1]; ACL1XL_09540 (BcsZ) [XNP89348.1]; ACL1XL_04300 (BcsZ) [XNP91035.1]; ACL1XL_04300 (BcsZ) [XNP91035.1]
GH15 (1): ACL1XL_02145 [XNP90644.1]
GH23 (2): ACL1XL_07455 [XNP88956.1]; ACL1XL_12980 [XNP91614.1]
GH23+CBM50+CBM50+CBM50+CBM50 (1): ACL1XL_03325 [XNP90856.1]
GH57 (3): ACL1XL_01880 [XNP90594.1]; ACL1XL_01885 [XNP90595.1]; ACL1XL_01885 [XNP90595.1]
GH103 (2): ACL1XL_07230 [XNP88915.1]; ACL1XL_07230 [XNP88915.1]
GH186 (2): ACL1XL_00815 [XNP90393.1]; ACL1XL_07505 [XNP88965.1]
GHnc (5): ACL1XL_02890 [XNP90779.1]; ACL1XL_10770 [XNP89583.1]; ACL1XL_14680 [XNP91854.1]; ACL1XL_15140 [XNP91703.1]; ACL1XL_04005 [XNP90979.1]
GT1 (2): ACL1XL_05035 [XNP91174.1]; ACL1XL_05035 [XNP91174.1]
GT2 (17): ACL1XL_12780 [XNP89961.1]; ACL1XL_09555 (BcsA) [XNP91599.1]; ACL1XL_07010 [XNP91549.1]; ACL1XL_06515 (BcsA) [XNP91456.1]; ACL1XL_00960 [XNP90422.1]; ACL1XL_07515 (MdoH) [XNP88967.1]; ACL1XL_04285 (BcsA) [XNP91032.1]; ACL1XL_12615 [XNP89930.1]; ACL1XL_02080 [XNP90633.1]; ACL1XL_12065 [XNP89826.1]; ACL1XL_12065 [XNP89826.1]; ACL1XL_12810 [XNP89967.1]; ACL1XL_12810 [XNP89967.1]; ACL1XL_00970 [XNP90424.1]; ACL1XL_00970 [XNP90424.1]; ACL1XL_10350 (BcsA) [XNP89501.1]; ACL1XL_13010 [XNP90005.1]
GT4 (16): ACL1XL_00940 (fragment) [XNP90418.1]; ACL1XL_08310 [XNP89118.1]; ACL1XL_12800 [XNP89965.1]; ACL1XL_11980 [XNP89809.1]; ACL1XL_00965 [XNP90423.1]; ACL1XL_12060 [XNP89825.1]; ACL1XL_08155 [XNP89087.1]; ACL1XL_12095 [XNP89832.1]; ACL1XL_00935 [XNP90417.1]; ACL1XL_00935 [XNP90417.1]; ACL1XL_05040 [XNP91175.1]; ACL1XL_05040 [XNP91175.1]; ACL1XL_08315 [XNP89119.1]; ACL1XL_08315 [XNP89119.1]; ACL1XL_05045 [XNP91176.1]; ACL1XL_06375 [XNP91428.1]
GT4+GT4 (2): ACL1XL_12130 (fragment) [XNP89839.1]; ACL1XL_12135 (fragment) [XNP89840.1]
GT4+GT4+GT4 (1): ACL1XL_12010 [XNP89815.1]
GT5 (2): ACL1XL_03165 (GlgA) [XNP91643.1]; ACL1XL_03165 (GlgA) [XNP91643.1]
GT9 (3): ACL1XL_12775 (WaaC) [XNP89960.1]; ACL1XL_00490 (WaaF) [XNP90336.1]; ACL1XL_00490 (WaaF) [XNP90336.1]
GT19 (2): ACL1XL_06460 (LpxB) [XNP91445.1]; ACL1XL_06460 (LpxB) [XNP91445.1]
GT21 (1): ACL1XL_06025 (HpnI) [XNP91361.1]
GT28 (2): ACL1XL_12910 (MurG) [XNP89986.1]; ACL1XL_12910 (MurG) [XNP89986.1]
GT30 (3): ACL1XL_12765 (WaaA) [XNP89958.1]; ACL1XL_03170 (fragment) [XNP90825.1]; ACL1XL_03170 (fragment) [XNP90825.1]
GT35 (3): ACL1XL_11635 [XNP89747.1]; ACL1XL_11635 [XNP89747.1]; ACL1XL_07125 (GlgP) [XNP91571.1]
GT51 (1): ACL1XL_05430 [XNP91251.1]
GT84+GH189+GH94 (1): ACL1XL_00175 [XNP90277.1]
GT119 (2): ACL1XL_12905 (FtsW) [XNP89985.1]; ACL1XL_11465 (RodA) [XNP89714.1]
GTnc (2): ACL1XL_00945 [XNP90419.1]; ACL1XL_12790 [XNP89963.1]
CE4 (1): ACL1XL_12990 [XNP90001.1]
CE11 (1): ACL1XL_12835 (LpxC) [XNP89972.1]
CBM48+GH13 (1): ACL1XL_01895 (GlgB) [XNP91632.1]
CBM50 (2): ACL1XL_11055 [XNP89634.1]; ACL1XL_00140 [XNP90270.1]

This is Acidithiobacillus ferriphilus QBS1.